Organism: Petunia axillaris
Source: MapMan bin assignment (PLAZA 5.0)

Class-I activities (17):
Peaxi162Scf00047g01232, Peaxi162Scf00160g00029, Peaxi162Scf00129g00740, Peaxi162Scf01246g00007, Peaxi162Scf00108g00911, Peaxi162Scf00819g00027, Peaxi162Scf00353g00740, Peaxi162Scf00828g00015, Peaxi162Scf00848g00317, Peaxi162Scf01284g00021, Peaxi162Scf00074g02027, Peaxi162Scf00689g00017, Peaxi162Scf00089g01438, Peaxi162Scf00057g00095, Peaxi162Scf00988g00110, Peaxi162Scf00059g00016, Peaxi162Scf00098g00013

Class-II (4):
Peaxi162Scf00015g00729, Peaxi162Scf00098g00013, Peaxi162Scf00119g00930, Peaxi162Scf00201g00236

Class-III (1):
Peaxi162Scf00477g00010

MapMan bin: Chromatin organisation > post-translational histone modification > histone deacetylation > HD1 histone deacetylase family
Identifier: 12.3.2.1
Parent bin: Chromatin organisation > post-translational histone modification > histone deacetylation
Child terms with annotated genes: Chromatin organisation > post-translational histone modification > histone deacetylation > HD1 histone deacetylase family > class-I histone deacetylase activities (17); Chromatin organisation > post-translational histone modification > histone deacetylation > HD1 histone deacetylase family > class-II histone deacetylase (4); Chromatin organisation > post-translational histone modification > histone deacetylation > HD1 histone deacetylase family > class-III histone deacetylase (1)
